Organism: Solanum tuberosum
Source: MapMan bin assignment (Mercator4 v7, UniTato)

Genes assigned to this bin (1):
- Soltu.DM.02G023110

MapMan bin: External stimuli response > light > red/far red light > phytochrome-mediated agravitropism > regulatory protein *(GIL1)
Identifier: 26.1.1.3.1
Parent bin: External stimuli response > light > red/far red light > phytochrome-mediated agravitropism
